A KEGG organism pathway
Organism: Treponema rectale (Prokaryotes > Bacteria > Spirochaetota > Treponema)
Derived from the reference map by orthology, which does not show that the pathway is active here.

## Genes
  DYE49_00735: glycoside hydrolase family 2 protein [K01190; EC 3.2.1.23]
  DYE49_07340: glycoside hydrolase family 2 protein [K01190; EC 3.2.1.23]
  DYE49_11230: glycoside hydrolase family 2 protein [K01190; EC 3.2.1.23]
  DYE49_09040: glycoside hydrolase family 95 protein [K15923; EC 3.2.1.51]
  DYE49_11550: glycoside hydrolase family 95 protein [K15923; EC 3.2.1.51]
  DYE49_03295: hypothetical protein [K01201; EC 3.2.1.45]

Name of this pathway: Other glycan degradation - Treponema rectale
KEGG pathway trc00511
Class: Metabolism > Glycan biosynthesis and metabolism
